Organism: Streptosporangium saharense. Proteins placed by automatic annotation (unreviewed entries).

Other members. Genes: efp (FHS44_002947, A0A7W7QLL7)

Pathway: polypeptide chain elongation (protein biosynthesis) in Streptosporangium saharense.
